Organism: Sphingobacterium paludis. Proteins placed by automatic annotation (unreviewed entries).

Sub-pathway: 7,8-diaminononanoate from 8-amino-7-oxononanoate (SAM route)
Step 1 of 1: adenosylmethionine--8-amino-7-oxononanoate transaminase (EC 2.6.1.62). Genes: bioA (B0I21_10178, A0A4R7DDJ5)
  (8S)-8-amino-7-oxononanoate + S-adenosyl-L-methionine = S-adenosyl-4-methylsulfanyl-2-oxobutanoate + (7R,8S)-7,8-diammoniononanoate [RHEA:16861]

Sub-pathway: biotin from 7,8-diaminononanoate
Step 1 of 2: dethiobiotin synthase (EC 6.3.3.3). Genes: bioD (B0I21_10176, A0A4R7DBF0)
  (7R,8S)-7,8-diammoniononanoate + CO2 + ATP = (4R,5S)-dethiobiotin + ADP + phosphate + 3 H(+) [RHEA:15805]
  (7R,8S)-8-amino-7-(carboxyamino)nonanoate + ATP = (4R,5S)-dethiobiotin + ADP + phosphate + H(+) [RHEA:63684]
Step 2 of 2: biotin synthase (EC 2.8.1.6). Genes: bioB (B0I21_10177, A0A4R7DAT7)
  (4R,5S)-dethiobiotin + (sulfur carrier)-SH + 2 reduced [2Fe-2S]-[ferredoxin] + 2 S-adenosyl-L-methionine = (sulfur carrier)-H + biotin + 2 5'-deoxyadenosine + 2 L-methionine + 2 oxidized [2Fe-2S]-[ferredoxin] [RHEA:22060]

Pathway: biotin biosynthesis (cofactor biosynthesis) in Sphingobacterium paludis.
